# Hyphopichia burtonii NRRL Y-1933 (Hypbu1)

Carbohydrate-active enzymes of this genome, by CAZy family (JGI protein ids).
Taxonomy ID: 984485
Lineage: cellular organisms; Eukaryota; Opisthokonta; Fungi; Dikarya; Ascomycota; saccharomyceta; Saccharomycotina; Pichiomycetes; Serinales; Debaryomycetaceae; Hyphopichia; Hyphopichia burtonii
PMID: 27535936
Glycoside Hydrolases (GH) in 73 proteins; GlycosylTransferases (GT) in 78 proteins; Carbohydrate Esterases (CE) in 2 proteins; Auxiliary Activitys (AA) in 7 proteins; Carbohydrate-Binding Modules (CBM) in 9 proteins

GH1 (1): 153448
GH2 (3): 154109; 150409; 146883
GH3 (3): 135825; 154337; 113896
GH5 (5): 151256; 243268; 152448; 154163; 110296
GH13 (2): 122746; 157560
GH13+GH133 (1): 108970
GH15 (1): 140492
GH16 (7): 153111; 153382; 123019; 140866; 115331; 136323; 145975
GH17 (5): 118368; 154048; 114002; 151575; 106513
GH18 (3): 105163; 152945; 107455
GH20 (1): 153366
GH31 (2): 114753; 153152
GH32 (3): 163903; 110995; 106671
GH37 (1): 104694
GH38 (1): 3963
GH47 (2): 3949; 102257
GH63 (1): 156389
GH65 (1): 108457
GH72 (2): 100701; 152445
GH72+CBM43 (3): 12847; 155686; 153520
GH76 (5): 155771; 190786; 115486; 8636; 4359
GH81 (4): 86632; 107346; 153061; 108993
GH92 (1): 156509
GH125 (1): 158455
GH130 (1): 3847
GH132 (3): 152228; 6042; 106623
GHnc (7): 101208; 87133; 150120; 125434; 89226; 153696; 153134
GT1 (3): 154634; 114560; 111084
GT2 (6): 108895; 153507; 147182; 145017; 154040; 9843
GT3 (1): 152711
GT4 (3): 151354; 145793; 151763
GT8 (3): 151338; 151186; 88325
GT15 (9): 101972; 3411; 151333; 128253; 152997; 152129; 164067; 11547; 3360
GT20 (3): 151470; 3623; 108227
GT21 (1): 162221
GT22 (4): 151686; 243562; 137266; 156650
GT24 (1): 109348
GT32 (3): 105907; 155749; 152241
GT33 (1): 102945
GT34 (2): 153803; 163012
GT35 (1): 7796
GT39 (5): 141319; 146711; 151772; 161267; 7051
GT48 (3): 138139; 153727; 111806
GT50 (1): 141258
GT57 (2): 108129; 113698
GT58 (1): 3927
GT59 (1): 157613
GT62 (4): 222282; 105664; 153553; 155348
GT66 (1): 151149
GT71 (14): 152104; 157927; 103185; 104356; 138750; 156011; 147039; 129386; 97827; 115508; 7323; 93625; 115477; 115625
GT76 (1): 108416
GT91 (4): 242164; 12267; 236100; 132694
CE4 (1): 156026
CE9 (1): 152179
AA1 (3): 10642; 105532; 156437
AA2 (1): 105722
AA6 (3): 88020; 151336; 111691
CBM18+GH16 (1): 154489
CBM21 (2): 227724; 161088
CBM48 (2): 152030; 109923
CBM48+GH13 (1): 101317